MapMan bin: Cell cycle organisation > organelle division > plastid division > peptidoglycan system > GlcNAc:UDP-N-acetylmuramic acid pentapeptide-PP-undecaprenol formation
Species: Tripterygium wilfordii
Database: MapMan bin assignment (PLAZA 5.0)
Identifier: 13.6.1.8.3
Parent bin: Cell cycle organisation > organelle division > plastid division > peptidoglycan system
Child terms with annotated genes: Cell cycle organisation > organelle division > plastid division > peptidoglycan system > GlcNAc:UDP-N-acetylmuramic acid pentapeptide-PP-undecaprenol formation > enzyme MraY (1); Cell cycle organisation > organelle division > plastid division > peptidoglycan system > GlcNAc:UDP-N-acetylmuramic acid pentapeptide-PP-undecaprenol formation > enzyme MurG (1)

Cell cycle organisation > organelle division > plastid division > peptidoglycan system > GlcNAc:UDP-N-acetylmuramic acid pentapeptide-PP-undecaprenol formation > enzyme MraY (1):
TWI73G0574

Cell cycle organisation > organelle division > plastid division > peptidoglycan system > GlcNAc:UDP-N-acetylmuramic acid pentapeptide-PP-undecaprenol formation > enzyme MurG (1):
- TWI60G0394
